Protoporphyrin-IX biosynthesis in Hymenobacter sedentarius

Class: Porphyrin-containing compound metabolism. Proteins placed by automatic annotation (unreviewed entries).

Sub-pathway: 5-aminolevulinate from L-glutamyl-tRNA(Glu)
Step 1 of 2: glutamyl-tRNA reductase (EC 1.2.1.70). Genes: hemA (AUC43_06990, A0A0U4BN83)
  (S)-4-amino-5-oxopentanoate + tRNA(Glu) + NADP(+) = L-glutamyl-tRNA(Glu) + NADPH + H(+) [RHEA:12344]
Step 2 of 2: glutamate-1-semialdehyde 2,1-aminomutase (EC 5.4.3.8). Genes: hemL (AUC43_12680, A0A0U4C4B8)
  (S)-4-amino-5-oxopentanoate = 5-aminolevulinate [RHEA:14265]

Sub-pathway: coproporphyrinogen-III from 5-aminolevulinate
Step 1 of 4: porphobilinogen synthase (EC 4.2.1.24). Genes: AUC43_07435 (A0A0U4BMF6)
  2 5-aminolevulinate = porphobilinogen + 2 H2O + H(+) [RHEA:24064]
Step 4 of 4: uroporphyrinogen decarboxylase (EC 4.1.1.37). Genes: hemE (AUC43_16565, A0A0U3SK40)
  uroporphyrinogen III + 4 H(+) = coproporphyrinogen III + 4 CO2 [RHEA:19865]
